A KEGG organism pathway
Organism: Rubellicoccus peritrichatus (Prokaryotes > Bacteria > Verrucomicrobiota > Rubellicoccus)
Genes are placed on KEGG's reference pathway by orthology. The organism may not use every step.

## Reactions
- Acrylamide => Acrylic acid. Acrylic acid + Ammonia <=> Acrylamide + H2O (R05551, EC 3.5.1.4). Catalysed by amidase: RZN69_11500.
- 2-Phenylacetamide => Phenylacetic acid. 2-Phenylacetamide + H2O <=> Phenylacetic acid + Ammonia (R02540, EC 3.5.1.4). Catalysed by amidase: RZN69_11500.

The pathway described above: Styrene degradation - Rubellicoccus peritrichatus
KEGG pathway puo00643
Class: Metabolism > Xenobiotics biodegradation and metabolism
